# syndromic X-linked intellectual disability type 10

Organism: Mus musculus
Source: Rat Genome Database disease ontology annotations
Evidence codes: ISO sequence orthology

A syndromic X-linked intellectual disability characterized by mild intellectual deficit associated with choreoathetosis and abnormal behaviour that has material basis in mutation in the HSD17B10 gene on chromosome Xp11.22.

Genes annotated directly (1):
- Hsd17b10 (hydroxysteroid (17-beta) dehydrogenase 10): ISO from OMIM; ISO from ClinVar PMID:12696021; ISO from CTD PMID:25526675

Identifier: DOID:0060810
Synonyms: 17beta-hydroxysteroid dehydrogenase type 10 deficiency; 17-Beta-Hydroxysteroid Dehydrogenase X Deficiency; 2-Methyl-3-Hydroxybutyric Aciduria; 2-Methyl-3-Hydroxybutyryl-CoA Dehydrogenase Deficiency; 3-Hydroxy-2-Methylbutyryl-CoA Dehydrogenase Deficiency; 3-Hydroxyacyl-CoA Dehydrogenase II Deficiency
Parent terms: is a syndromic X-linked intellectual disability; is a lipid metabolism disorder; is a Dyskinesias
